Organism: Hymenobacter lapidiphilus. Proteins placed by automatic annotation (unreviewed entries).

Member: apolipoprotein N-acyltransferase (EC 2.3.1.269). Genes: lnt (HW554_07000, A0A7Y7PNE3)
  N-terminal S-1,2-diacyl-sn-glyceryl-L-cysteinyl-[lipoprotein] + a glycerophospholipid = N-acyl-S-1,2-diacyl-sn-glyceryl-L-cysteinyl-[lipoprotein] + a 2-acyl-sn-glycero-3-phospholipid + H(+) [RHEA:48228]

Pathway: lipoprotein biosynthesis (N-acyl transfer) (protein modification) in Hymenobacter lapidiphilus.
